Pentose and glucuronate interconversions in Aeromonas bestiarum
Subsystem of Aeromonas_bestiarum_S6_bc6__testmultiplegenomes_RAST_fbamodel_SEED_model (TheMEMOLab/SalmonMicrobialGenomeAtlas_SMGA), a genome-scale metabolic model of Aeromonas bestiarum. It holds 10 reactions and 9 genes.
The model file names no subsystems; reactions are grouped by the subsystem or pathway that their identifiers have in BiGG, VMH, KEGG or MetaCyc, so a group may be only a fragment of its pathway.

1. ATP:D-ribulose 5-phosphotransferase, EC 2.7.1.16, 2.7.1.47
   ATP + D-Ribulose => ADP + H+ + D-Ribulose5-phosphate  (cytosol_0)
   Genes: Aeromonas_bestiarum_S6_bc6__testmultiplegenomes.RAST.CDS.1596

2. 5-Dehydro-4-deoxy-D-glucuronate ketol-isomerase, EC 5.3.1.17
   5-Dehydro-4-deoxy-D-glucuronate <=> 2,5-Diketo-3-deoxy-D-gluconate  (cytosol_0)
   Genes: Aeromonas_bestiarum_S6_bc6__testmultiplegenomes.RAST.CDS.302

3. 2-Dehydro-3-deoxy-D-gluconate:NAD+ 5-oxidoreductase, EC 1.1.1.125, 1.1.1.127
   NAD + 2-keto-3-deoxygluconate <=> NADH + H+ + 2,5-Diketo-3-deoxy-D-gluconate  (cytosol_0)
   Genes: Aeromonas_bestiarum_S6_bc6__testmultiplegenomes.RAST.CDS.303

4. L Arabinose aldose ketose isomerase, EC 5.3.1.4
   L-Arabinose <=> L-Ribulose  (cytosol_0)
   Genes: Aeromonas_bestiarum_S6_bc6__testmultiplegenomes.RAST.CDS.1598

5. ATP:L-ribulose 5-phosphotransferase, EC 2.7.1.16
   ATP + L-Ribulose => ADP + H+ + L-ribulose-5-phosphate  (cytosol_0)
   Genes: Aeromonas_bestiarum_S6_bc6__testmultiplegenomes.RAST.CDS.1596

6. L-ribulose-5-phosphate 4-epimerase, EC 5.1.3.4
   L-ribulose-5-phosphate <=> D-Xylulose5-phosphate  (cytosol_0)
   Genes: Aeromonas_bestiarum_S6_bc6__testmultiplegenomes.RAST.CDS.1597

7. UTP:alpha-D-glucose-1-phosphate uridylyltransferase, EC 2.7.7.9
   UTP + Glucose-1-phosphate => PPi + UDP-glucose  (cytosol_0)
   Genes: Aeromonas_bestiarum_S6_bc6__testmultiplegenomes.RAST.CDS.4477

8. UDP glucose NAD plus 6 oxidoreductase, EC 1.1.1.22
   H2O + 2 NAD + UDP-glucose <=> 2 NADH + 3 H+ + UDPglucuronate  (cytosol_0)
   Genes: Aeromonas_bestiarum_S6_bc6__testmultiplegenomes.RAST.CDS.2627

9. ATP L xylulose 1 phosphotransferase, EC 2.7.1.5
   ATP + L-Lyxulose => ADP + H+ + L-Xylulose 1-phosphate  (cytosol_0)
   Genes: Aeromonas_bestiarum_S6_bc6__testmultiplegenomes.RAST.CDS.4703

10. L lyxose aldose ketose isomerase, EC 5.3.1.-
   L-Lyxulose <=> L-Lyxose  (cytosol_0)
   Genes: Aeromonas_bestiarum_S6_bc6__testmultiplegenomes.RAST.CDS.4704

Genes: Aeromonas_bestiarum_S6_bc6__testmultiplegenomes.RAST.CDS.2627, Aeromonas_bestiarum_S6_bc6__testmultiplegenomes.RAST.CDS.1597, Aeromonas_bestiarum_S6_bc6__testmultiplegenomes.RAST.CDS.1596, Aeromonas_bestiarum_S6_bc6__testmultiplegenomes.RAST.CDS.302, Aeromonas_bestiarum_S6_bc6__testmultiplegenomes.RAST.CDS.1598, Aeromonas_bestiarum_S6_bc6__testmultiplegenomes.RAST.CDS.4477, Aeromonas_bestiarum_S6_bc6__testmultiplegenomes.RAST.CDS.303, Aeromonas_bestiarum_S6_bc6__testmultiplegenomes.RAST.CDS.4703, Aeromonas_bestiarum_S6_bc6__testmultiplegenomes.RAST.CDS.4704